Peroxisome - Thiocystis violascens
KEGG pathway tvi04146
Organism: Thiocystis violascens (Prokaryotes > Bacteria > other Gammaproteobacteria > Thiocystis)
Derived from the reference map by orthology, which does not show that the pathway is active here.
Class: Cellular Processes > Transport and catabolism

[Genes]
Thivi_0989: AMP-forming long-chain acyl-CoA synthetase [K01897; EC 6.2.1.3]
Thivi_3753: AMP-forming long-chain acyl-CoA synthetase [K01897; EC 6.2.1.3]
Thivi_4572: isocitrate dehydrogenase (NADP) [K00031; EC 1.1.1.42]
Thivi_1868: superoxide dismutase [K04564; EC 1.15.1.1]
